Organism: Mus musculus
Source: Rat Genome Database disease ontology annotations
Evidence codes: ISO sequence orthology

Genes annotated directly (1):
- Ackr3 (atypical chemokine receptor 3): ISO from OMIM

Disease: OCULOMOTOR-ABDUCENS SYNKINESIS
This disease is an autosomal recessive disorder characterized by a specific anomaly of extraocular muscle movements involving the oculomotor nerve (cranial nerve III) and the abducens nerve (cranial nerve VI). Affected individuals show ptosis as well as elevation of the eyelid on ipsilateral abduction. The features indicate abnormal innervation of extraocular muscles and suggest synkinesis of the oculomotor and abducens nerves.
Identifier: DOID:9002297
Synonyms: OCABSN
Parent terms: is a congenital fibrosis of the extraocular muscles; is a cranial nerve disease
